Cytoskeleton organisation > microtubular network > microtubule dynamics > microtubule (MT) plus-end-tracking
Chara braunii, MapMan bin assignment (PLAZA 5.0)

Identifier: 20.1.5.1
Parent bin: Cytoskeleton organisation > microtubular network > microtubule dynamics
Child terms with annotated genes: Cytoskeleton organisation > microtubular network > microtubule dynamics > microtubule (MT) plus-end-tracking > MT plus-end-tracking protein (EB1) (1); Cytoskeleton organisation > microtubular network > microtubule dynamics > microtubule (MT) plus-end-tracking > MT plus-end-tracking protein (SPR1) (2)

Cytoskeleton organisation > microtubular network > microtubule dynamics > microtubule (MT) plus-end-tracking > MT plus-end-tracking protein (EB1) (1):
CBR_g12380

Cytoskeleton organisation > microtubular network > microtubule dynamics > microtubule (MT) plus-end-tracking > MT plus-end-tracking protein (SPR1) (2):
CBR_g30321, CBR_g48189
